A KEGG organism pathway
Organism: Pieris rapae (cabbage white) (Eukaryotes > Animals > Insects > Lepidoptera)
Derived from the reference map by orthology, which does not show that the pathway is active here.

## Reactions
  L-Tyrosine => L-Tyrosyl-tRNA(Tyr). ATP + L-Tyrosine + tRNA(Tyr) <=> AMP + Diphosphate + L-Tyrosyl-tRNA(Tyr) (R02918, EC 6.1.1.1). Catalysed by tyrosyl-tRNA synthetase: TyrRS (110996667), TyrRS-m (111004211).
  L-Alanine => L-Alanyl-tRNA. ATP + L-Alanine + tRNA(Ala) <=> AMP + Diphosphate + L-Alanyl-tRNA (R03038, EC 6.1.1.7). Catalysed by alanyl-tRNA synthetase: AlaRS-m (111001286), AlaRS (110998665).
  L-Arginine => L-Arginyl-tRNA(Arg). ATP + L-Arginine + tRNA(Arg) <=> AMP + Diphosphate + L-Arginyl-tRNA(Arg) (R03646, EC 6.1.1.19). Catalysed by arginyl-tRNA synthetase: ArgRS-m (111001406), ArgRS (111003680).
  L-Asparagine => L-Asparaginyl-tRNA(Asn). ATP + L-Asparagine + tRNA(Asn) <=> AMP + Diphosphate + L-Asparaginyl-tRNA(Asn) (R03648, EC 6.1.1.22). Catalysed by asparaginyl-tRNA synthetase: AsnRS-m (110998262), AsnRS (110999402), 110993858.
  L-Asparaginyl-tRNA(Asn) => L-Aspartyl-tRNA(Asn). L-Asparaginyl-tRNA(Asn) + L-Glutamate + Orthophosphate + ADP <=> L-Aspartyl-tRNA(Asn) + L-Glutamine + ATP + H2O (R04212, EC 6.3.5.6). Catalysed by aspartyl-tRNA(Asn)/glutamyl-tRNA(Gln) amidotransferase subunit A: GatA (110991570); aspartyl-tRNA(Asn)/glutamyl-tRNA(Gln) amidotransferase subunit B: GatB (110991513).
  L-Cysteine => L-Cysteinyl-tRNA(Cys). ATP + L-Cysteine + tRNA(Cys) <=> AMP + Diphosphate + L-Cysteinyl-tRNA(Cys) (R03650, EC 6.1.1.16). Catalysed by cysteinyl-tRNA synthetase: CysRS-m (110993358), CysRS (110992865).
  L-Glutamine => Glutaminyl-tRNA. ATP + L-Glutamine + tRNA(Gln) <=> AMP + Diphosphate + Glutaminyl-tRNA (R03652, EC 6.1.1.18). Catalysed by glutaminyl-tRNA synthetase: GlnRS (110996547).
  Glutaminyl-tRNA => L-Glutamyl-tRNA(Gln). Glutaminyl-tRNA + L-Glutamate + Orthophosphate + ADP <=> L-Glutamyl-tRNA(Gln) + L-Glutamine + ATP + H2O (R03905, EC 6.3.5.7). Catalysed by aspartyl-tRNA(Asn)/glutamyl-tRNA(Gln) amidotransferase subunit A: GatA; aspartyl-tRNA(Asn)/glutamyl-tRNA(Gln) amidotransferase subunit B: GatB.
  Glycine => Glycyl-tRNA(Gly). ATP + Glycine + tRNA(Gly) <=> AMP + Diphosphate + Glycyl-tRNA(Gly) (R03654, EC 6.1.1.14). Catalysed by glycyl-tRNA synthetase: GlyRS (110991891).
  L-Histidine => L-Histidyl-tRNA(His). ATP + L-Histidine + tRNA(His) <=> AMP + Diphosphate + L-Histidyl-tRNA(His) (R03655, EC 6.1.1.21). Catalysed by histidyl-tRNA synthetase: HisRS (110993898).
  L-Isoleucine => L-Isoleucyl-tRNA(Ile). ATP + L-Isoleucine + tRNA(Ile) <=> AMP + Diphosphate + L-Isoleucyl-tRNA(Ile) (R03656, EC 6.1.1.5). Catalysed by isoleucyl-tRNA synthetase: IleRS-m (111000651), IleRS (111003625).
  L-Leucine => L-Leucyl-tRNA. ATP + L-Leucine + tRNA(Leu) <=> AMP + Diphosphate + L-Leucyl-tRNA (R03657, EC 6.1.1.4). Catalysed by leucyl-tRNA synthetase: LeuRS (111001213), LeuRS-m (111003239).
  L-Lysine => L-Lysyl-tRNA. ATP + L-Lysine + tRNA(Lys) <=> AMP + Diphosphate + L-Lysyl-tRNA (R03658, EC 6.1.1.6). Catalysed by lysyl-tRNA synthetase, class II: LysRS (111000342).
  L-Methionine => L-Methionyl-tRNA. ATP + L-Methionine + tRNA(Met) <=> AMP + Diphosphate + L-Methionyl-tRNA (R03659, EC 6.1.1.10). Catalysed by methionyl-tRNA synthetase: MetRS-m (110991788), MetRS (110997650).
  L-Phenylalanine => L-Phenylalanyl-tRNA(Phe). ATP + L-Phenylalanine + tRNA(Phe) <=> AMP + Diphosphate + L-Phenylalanyl-tRNA(Phe) (R03660, EC 6.1.1.20). Catalysed by phenylalanyl-tRNA synthetase alpha chain: PheRS-m (111000650), alpha-PheRS (110994165); phenylalanyl-tRNA synthetase beta chain: beta-PheRS (110998697).
  L-Proline => L-Prolyl-tRNA(Pro). ATP + L-Proline + tRNA(Pro) <=> AMP + Diphosphate + L-Prolyl-tRNA(Pro) (R03661, EC 6.1.1.15). Catalysed by prolyl-tRNA synthetase: ProRS-m (111000444); bifunctional glutamyl/prolyl-tRNA synthetase: GluProRS (110992010).
  L-Serine => L-Seryl-tRNA(Ser). ATP + L-Serine + tRNA(Ser) <=> AMP + Diphosphate + L-Seryl-tRNA(Ser) (R03662, EC 6.1.1.11). Catalysed by seryl-tRNA synthetase: SerRS-m (111001894), SerRS (110994437), Slimp (110993232).
  L-Threonine => L-Threonyl-tRNA(Thr). ATP + L-Threonine + tRNA(Thr) <=> AMP + Diphosphate + L-Threonyl-tRNA(Thr) (R03663, EC 6.1.1.3). Catalysed by threonyl-tRNA synthetase: ThrRS (111004206).
  L-Tryptophan => L-Tryptophanyl-tRNA(Trp). ATP + L-Tryptophan + tRNA(Trp) <=> AMP + Diphosphate + L-Tryptophanyl-tRNA(Trp) (R03664, EC 6.1.1.2). Catalysed by tryptophanyl-tRNA synthetase: TrpRS-m (111003243), TrpRS (110992001).
  L-Valine => L-Valyl-tRNA(Val). ATP + L-Valine + tRNA(Val) <=> AMP + Diphosphate + L-Valyl-tRNA(Val) (R03665, EC 6.1.1.9). Catalysed by valyl-tRNA synthetase: ValRS (110997137), ValRS-m (110997764).
  L-Aspartate => L-Aspartyl-tRNA(Asp). tRNA(Asp) + L-Aspartate + ATP <=> L-Aspartyl-tRNA(Asp) + Diphosphate + AMP (R05577, EC 6.1.1.12). Catalysed by aspartyl-tRNA synthetase: AspRS-m (110991956); aspartyl-tRNA synthetase: AspRS (110993399).
  L-Glutamate => L-Glutamyl-tRNA(Glu). tRNA(Glu) + L-Glutamate + ATP <=> L-Glutamyl-tRNA(Glu) + Diphosphate + AMP (R05578, EC 6.1.1.17). Catalysed by glutamyl-tRNA synthetase: GluRS-m (110993483); bifunctional glutamyl/prolyl-tRNA synthetase: GluProRS.
  L-Serine => L-Seryl-tRNA(Sec). ATP + L-Serine + tRNA(Sec) <=> AMP + Diphosphate + L-Seryl-tRNA(Sec) (R08218, EC 6.1.1.11). Catalysed by seryl-tRNA synthetase: SerRS-m, SerRS, Slimp.

## Other genes on the map
  KEH28_t09 (64988902): tRNA-Asp [K14221]
  KEH28_t10 (64988892): tRNA-Gly [K14225]
  KEH28_t02 (64988898): tRNA-Ile [K14227]
  KEH28_t01 (64988912): tRNA-Met [K14230]
  KEH28_t19 (64988908): tRNA-Pro [K14232]
  KEH28_t18 (64988895): tRNA-Thr [K14234]
  KEH28_t04 (64988889): tRNA-Trp [K14235]
  KEH28_t06 (64988901): tRNA-Tyr [K14236]

This pathway is Aminoacyl-tRNA biosynthesis - Pieris rapae (cabbage white).
KEGG pathway prap00970
Class: Genetic Information Processing > Translation
